Organism: Rattus norvegicus (translated from human by orthology)

Regulation collected from pathway and interaction resources:
- Vwf acts on [this gene product] [Cellinker; PMID 19286885]
- A0A0G2JSI8 regulates transcription of [this gene product] [HTRIdb; PMID 20610535]
- Egr1 induces transcription of [this gene product] [PAZAR, SIGNOR, DoRothEA confidence D; PMID 21931594]
- Foxo1 (Forkhead box protein O1) represses transcription of [this gene product] [TFactS; PMID 20338229]
- Foxp3 regulates transcription of [this gene product] [HTRIdb; PMID 20554955]
- Sox9 (Transcription factor SOX-9) induces transcription of [this gene product] [ExTRI, GEREDB, NTNU.Curated; PMID 17525254]
- Vhl (von Hippel-Lindau disease tumor suppressor) induces transcription of [this gene product] [TRRUST; PMID 17700531]
- Binding partners, no direction known: A6I1T0 [HPRD, SPIKE; PMID 15231748, 16713569]; A6IB94 [HPRD, SPIKE; PMID 7500359, 16713569]; A6JXD0 [HINT, HPRD; PMID 33961781, 9878537]; Atf7ip [HPRD, SPIKE; PMID 15231748]; Col4a1 [HINT, HPRD, Lit-BM-17; PMID 12011424, 30443360]; [this gene product] [HINT, HPRD; PMID 12011424, 30443360]; Matn2 [HPRD, SPIKE; PMID 12180907, 16713569]; Skil [HPRD, SPIKE; PMID 15231748]

Target: Col4a2
Identifier: F1M6Q3